# Coenzyme metabolism > coenzyme A biosynthesis > pantothenate biosynthesis

Organism: Spirodela polyrhiza
Source: MapMan bin assignment (MapMan store resource 545)

Coenzyme metabolism > coenzyme A biosynthesis > pantothenate biosynthesis > ketopantoate hydroxymethyltransferase (PanB) (1):
- spipo26g0007300

Coenzyme metabolism > coenzyme A biosynthesis > pantothenate biosynthesis > pantoate:beta-alanine ligase (PanC) (1):
- spipo11g0062300

Identifier: 7.4.1
Parent bin: Coenzyme metabolism > coenzyme A biosynthesis
Child terms with annotated genes: Coenzyme metabolism > coenzyme A biosynthesis > pantothenate biosynthesis > ketopantoate hydroxymethyltransferase (PanB) (1); Coenzyme metabolism > coenzyme A biosynthesis > pantothenate biosynthesis > pantoate:beta-alanine ligase (PanC) (1)
